Protein pupylation in Corynebacterium occultum

Class: Protein modification. Proteins placed by automatic annotation (unreviewed entries).

Other members. Genes: pafA (COCCU_07315, A0A6B8W5Z3)
